Adenosylcobalamin biosynthesis in Candidatus Sulfurimonas marisnigri

Class: Cofactor biosynthesis. Proteins placed by automatic annotation (unreviewed entries).

Sub-pathway: adenosylcobalamin from cob(II)yrinate a,c-diamide
Step 5 of 7: adenosylcobinamide-phosphate guanylyltransferase (EC 2.7.7.62); adenosylcobinamide kinase (EC 2.7.1.156). Genes: HUE87_00395 (A0A7S7M0B2)
  adenosylcob(III)inamide phosphate + GTP + H(+) = adenosylcob(III)inamide-GDP + diphosphate [RHEA:22712]
  adenosylcob(III)inamide + GTP = adenosylcob(III)inamide phosphate + GDP + H(+) [RHEA:15765]
  adenosylcob(III)inamide + ATP = adenosylcob(III)inamide phosphate + ADP + H(+) [RHEA:15769]
Step 7 of 7: adenosylcobinamide-GDP ribazoletransferase (EC 2.7.8.26). Genes: cobS (HUE87_00390, A0A7S7M0F4)
  alpha-ribazole + adenosylcob(III)inamide-GDP = adenosylcob(III)alamin + GMP + H(+) [RHEA:16049]
  alpha-ribazole 5'-phosphate + adenosylcob(III)inamide-GDP = adenosylcob(III)alamin 5'-phosphate + GMP + H(+) [RHEA:23560]

Not placed at a step:
Other members. Genes: cobQ (HUE87_00405, A0A7S7RQV7)
